One subsystem of Gut microbiome atlas model msp_0857, a genome-scale metabolic model of unclassified Muribaculaceae (metagenomic species pangenome msp_0857): 12 reactions.
The model file names no subsystems; reactions are grouped by the subsystem or pathway that their identifiers have in BiGG, VMH, KEGG or MetaCyc, so a group may be only a fragment of its pathway.

1. ATP:D-ribose 5-phosphotransferase, EC 2.7.1.15
   ATP + D-Ribose => ADP + ribose-5-phosphate  (cytosol)

2. ATP:D-ribose-5-phosphate pyrophosphotransferase, EC 2.7.6.1
   ATP + ribose-5-phosphate => AMP + PRPP  (cytosol)

3. D-Ribose-5-phosphate ketol-isomerase, EC 5.3.1.6
   ribose-5-phosphate <=> D-Ribulose5-phosphate  (cytosol)

4. 6-Phospho-D-gluconate:NADP+ 2-oxidoreductase (decarboxylating), EC 1.1.1.44
   NADP + 6-Phospho-D-gluconate <=> NADPH + CO2 + D-Ribulose5-phosphate  (cytosol)

5. D-Ribulose-5-phosphate 3-epimerase, EC 5.1.3.1
   D-Ribulose5-phosphate <=> D-Xylulose5-phosphate  (cytosol)

6. D-Ribose 1,5-phosphomutase, EC 5.4.2.2, 5.4.2.7
   Ribose 1-phosphate <=> ribose-5-phosphate  (cytosol)

7. 2-Deoxy-D-ribose-5-phosphate acetaldehyde-lyase, EC 4.1.2.4
   deoxyribose-5-phosphate <=> Acetaldehyde + Glyceraldehyde3-phosphate  (cytosol)

8. Sedoheptulose-7-phosphate:D-glyceraldehyde-3-phosphate, EC 2.2.1.1
   Glyceraldehyde3-phosphate + Sedoheptulose7-phosphate => ribose-5-phosphate + D-Xylulose5-phosphate  (cytosol)

9. ATP:2-dehydro-3-deoxy-D-gluconate 6-phosphotransferase, EC 2.7.1.45
   ATP + 2-keto-3-deoxygluconate => ADP + 2-Keto-3-deoxy-6-phosphogluconate  (cytosol)

10. 6-Phospho-D-glucono-1,5-lactone lactonohydrolase, EC 3.1.1.31
   H2O + 6-phospho-D-glucono-1-5-lactone => H+ + 6-Phospho-D-gluconate  (cytosol)

11. Deoxyribokinase, EC 2.7.1.15
   ADP + deoxyribose-5-phosphate <=> ATP + Thyminose  (cytosol)

12. glycerate kinase, EC 2.7.1.31
   ATP + Glycerate => ADP + 2-Phospho-D-glycerate  (cytosol)

Subsystem: Pentose phosphate pathway